Heme A biosynthesis in Allobosea lupini

Class: Porphyrin-containing compound metabolism. Proteins placed by automatic annotation (unreviewed entries).

Sub-pathway: heme A from heme O
Step 1 of 1: heme a synthase (EC 1.17.99.9). Genes: ctaA (SAMN04515666_101844, A0A1H7I2T7)
  Fe(II)-heme o + 2 A + H2O = Fe(II)-heme a + 2 AH2 [RHEA:63388]
